One subsystem of ecModel_batch (Yeast-Species-GEMs, ec_Naumovozyma_castellii_GEM), a genome-scale metabolic model of Naumovozyma castellii: 9 reactions and 9 genes.

reaction | equation | compartment | EC | gene rule | PMID
adenylate cyclase | ATP => 3',5'-cyclic AMP + diphosphate | cytoplasm | 4.6.1.1 | CYR1 [G0VEW6_NAUCC] | -
catalase | 2 hydrogen peroxide => 2 H2O + oxygen | cytoplasm | 1.11.1.6 | CTT1 [G0VFC3_NAUCC] | -
nicotinamidase | H2O + nicotinamide => ammonium + nicotinate | cytoplasm | 3.5.1.19 | PNC1 [G0V5K8_NAUCC] | -
catalase (No1) | 2 hydrogen peroxide [peroxisome] + 2.2222e-09 prot_G0VBK4 [cytoplasm] => 2 H2O [peroxisome] + oxygen [peroxisome] | several | - | CTA1 [G0VBK4_NAUCC] | -
NAD nucleosidase nuclear (arm) | H2O + NAD => pmet_r_0767 | nucleus | - | SIR2 [G0VCX8_NAUCC] or HST4 [G0VBR3_NAUCC] or HST1 [YOL068C] or HST3 [G0VHT7_NAUCC] or HST2 [G0VKK3_NAUCC] | -
NAD nucleosidase nuclear (No1) | pmet_r_0767 [nucleus] + 2.0129e-05 prot_G0VCX8 [cytoplasm] => ADP-ribose [nucleus] + H+ [nucleus] + nicotinamide [nucleus] | several | - | SIR2 [G0VCX8_NAUCC] | -
NAD nucleosidase nuclear (No2) | pmet_r_0767 [nucleus] + 2.0129e-05 prot_G0VBR3 [cytoplasm] => ADP-ribose [nucleus] + H+ [nucleus] + nicotinamide [nucleus] | several | - | HST4 [G0VBR3_NAUCC] | -
NAD nucleosidase nuclear (No3) | pmet_r_0767 [nucleus] + 2.0129e-05 prot_G0VHT7 [cytoplasm] => ADP-ribose [nucleus] + H+ [nucleus] + nicotinamide [nucleus] | several | - | HST3 [G0VHT7_NAUCC] | -
NAD nucleosidase nuclear (No4) | pmet_r_0767 [nucleus] + 2.0129e-05 prot_G0VKK3 [cytoplasm] => ADP-ribose [nucleus] + H+ [nucleus] + nicotinamide [nucleus] | several | - | HST2 [G0VKK3_NAUCC] | -

Subsystem: Longevity regulating pathway - multiple species